# Protein modification > glycosylation > N-linked glycosylation > complex N-glycan maturation > class-II glucosidase II heterodimer

Organism: Selaginella moellendorffii
Source: MapMan bin assignment (PLAZA 5.0)

Protein modification > glycosylation > N-linked glycosylation > complex N-glycan maturation > class-II glucosidase II heterodimer > subunit alpha (1):
SMO356G0486

Protein modification > glycosylation > N-linked glycosylation > complex N-glycan maturation > class-II glucosidase II heterodimer > subunit beta (1):
- SMO133G0027

Identifier: 18.1.1.6.2
Parent bin: Protein modification > glycosylation > N-linked glycosylation > complex N-glycan maturation
Child terms with annotated genes: Protein modification > glycosylation > N-linked glycosylation > complex N-glycan maturation > class-II glucosidase II heterodimer > subunit alpha (1); Protein modification > glycosylation > N-linked glycosylation > complex N-glycan maturation > class-II glucosidase II heterodimer > subunit beta (1)
